# Proteasome - Bombus vancouverensis nearcticus
KEGG pathway bvan03050
Organism: Bombus vancouverensis nearcticus (Eukaryotes > Animals > Insects > Hymenoptera)
The steps and any description are KEGG's general ones. This genome's genes are matched to them by orthology.
Class: Genetic Information Processing > Folding, sorting and degradation

Genes:
- Rpn3 (117156261): probable 26S proteasome non-ATPase regulatory subunit 3 [K03033]
- 117158190: 26S proteasome non-ATPase regulatory subunit 9 [K06693]
- Rpn5 (117160832): 26S proteasome non-ATPase regulatory subunit 12 [K03035]
- Rpn6 (117154874): 26S proteasome non-ATPase regulatory subunit 11 [K03036]
- Rpn7 (117158129): 26S proteasome non-ATPase regulatory subunit 6 [K03037]
- 117166603: 26S proteasome non-ATPase regulatory subunit 6-like [K03037]
- Rpn8 (117162024): 26S proteasome non-ATPase regulatory subunit 7 [K03038]
- Rpn9 (117157086): 26S proteasome non-ATPase regulatory subunit 13 [K03039]
- Rpn11 (117154294): 26S proteasome non-ATPase regulatory subunit 14 [K03030]
- Rpn12 (117156532): 26S proteasome non-ATPase regulatory subunit 8 [K03031]
- Sem1 (117153824): 26S proteasome complex subunit SEM1 [K10881]
- Rpn10 (117166326): 26S proteasome non-ATPase regulatory subunit 4 [K03029]
- 117156504: 26S proteasome non-ATPase regulatory subunit 2-like [K03028]
- Rpn1 (117166796): 26S proteasome non-ATPase regulatory subunit 2 [K03028]
- Rpn2 (117158377): 26S proteasome non-ATPase regulatory subunit 1 [K03032]
- Rpn13 (117154727): proteasomal ubiquitin receptor ADRM1-A isoform X1 [K06691]
- Rpt1 (117165082): 26S proteasome regulatory subunit 7 [K03061]
- Rpt2 (117156222): 26S proteasome regulatory subunit 4 [K03062]
- Rpt6 (117156805): 26S proteasome regulatory subunit 8 [K03066]
- Rpt4 (117160120): 26S proteasome regulatory subunit 10B [K03064]
- Rpt5 (117165038): 26S proteasome regulatory subunit 6A-B [K03065]
- Rpt3 (117160402): 26S proteasome regulatory subunit 6B [K03063]
- REG (117154875): proteasome activator complex subunit 3 [K06698]
- 117157546: proteasome activator complex subunit 4-like isoform X1 [K06699]
- 117164614: proteasome subunit alpha type-6-like [K02730; EC 3.4.25.1]
- 117164682: proteasome subunit alpha type-6-like [K02730; EC 3.4.25.1]
- Prosalpha2 (117161866): proteasome subunit alpha type-2 [K02726; EC 3.4.25.1]
- Prosalpha3 (117156359): proteasome subunit alpha type-4 [K02728; EC 3.4.25.1]
- Prosalpha4 (117153258): proteasome subunit alpha type-7-1 [K02731; EC 3.4.25.1]
- Prosalpha5 (117156267): proteasome subunit alpha type-5 [K02729; EC 3.4.25.1]
- Prosalpha6 (117156913): proteasome subunit alpha type-1 [K02725; EC 3.4.25.1]
- Prosalpha7 (117158911): proteasome subunit alpha type-3 [K02727; EC 3.4.25.1]
- Prosbeta1 (117157010): proteasome subunit beta type-6 [K02738; EC 3.4.25.1]
- Prosbeta2 (117156752): proteasome subunit beta type-7 [K02739; EC 3.4.25.1]
- Prosbeta3 (117155518): proteasome subunit beta type-3 [K02735; EC 3.4.25.1]
- 117156652: proteasome subunit beta type-2-like [K02734; EC 3.4.25.1]
- Prosbeta5 (117162527): proteasome subunit beta type-5 [K02737; EC 3.4.25.1]
- Prosbeta6 (117153472): proteasome subunit beta type-1 [K02732; EC 3.4.25.1]
- Prosbeta7 (117155387): proteasome subunit beta type-4 [K02736; EC 3.4.25.1]
- PI31 (117158990): proteasome inhibitor PI31 subunit [K06700]
- Pomp (117164760): proteasome maturation protein [K11599]
